Flp/Tad pili in Methanococcus maripaludis S2

Genome GCF_000011585.1 (Euryarchaeota); 4 of 12 orthologous groups present.

- CpaA, Flp/Tad pilus assembly peptidase CpaA/TadV (COG4960): MMP_RS01270 (WP_011170176.1, 346 aa)
- CpaF, Flp/Tad pilus assembly ATPase CpaF/TadA (COG4962): MMP_RS00250 (WP_011169984.1, 549 aa)
- TadB, Flp/Tad pilus assembly platform protein TadB (COG4965): MMP_RS00240 (WP_011169982.1, 298 aa)
- TadD, Flp/Tad pilus assembly pilotin TadD, contains TPR repeats (COG5010): MMP_RS01490 (WP_011170220.1, 344 aa), MMP_RS04540 (WP_011170817.1, 567 aa)
Not found in this genome: CpaB (COG3745), CpaC (COG4964), CpaE (COG4963), Flp (COG3847), RcpB (COG6008), TadC (COG2064), TadE (COG4961), TadF (COG6007)
